# IgSF CAM signaling - Ceratitis capitata (Mediterranean fruit fly)
KEGG pathway ccat04517
Organism: Ceratitis capitata (Mediterranean fruit fly) (Eukaryotes > Animals > Insects > Diptera)
The steps and any description are KEGG's general ones. This genome's genes are matched to them by orthology.
Only part of this genome's gene assignments is listed here.

[Interactions and regulation (reference wiring, genes placed by orthology)]
* Nrg binds Nrg.
* Nrg activates PlexA and Ank.
* Ank binds beta-Spec/alpha-Spec.
* Fak activates Src64B.
* Src64B activates Rho1.
* Src64B activates unc-5 by phosphorylation.
* unc-5 activates csw.
* Fak activates unc-5 by phosphorylation.
* Pak/Pak3 activates Cdc42 and RhoL group (RhoL, Rac1, Rac2, Mtl).
* sl activates D-myo-Inositol 1,4,5-trisphosphate.
* cno activates Rap1.
* PDZ-GEF activates Rap1.
* sli binds robo1.
* robo1 activates 101463382 [SRGAP] and Abl.
* robo1 inhibits Akt.
* Abl inhibits arm by phosphorylation.
* 101463382 [SRGAP] inhibits Cdc42 and Rho1.
* Akt inhibits sgg by phosphorylation.
* sgg inhibits arm by phosphorylation.
* Magi activates Rap1.
* 101463382 [SRGAP] inhibits the complex of zip + sqh/Mlc-c.
* The complex of WASp + Pak/Pak3/mbt activates 101450641 [ACTB_G1] group (101450641 [ACTB_G1], 101457356 [ACTB_G1], 101458090 [ACTB_G1], 101458512 [ACTB_G1], 101462235 [ACTB_G1]).
* cora binds alpha-Spec.
* Pax inhibits Arf51F.
* Arf51F activates RhoL group.
* Lar binds Lar.
* Lar activates Liprin-alpha, CASK and trio.
* Liprin-alpha activates Grip.
* trio activates Rho1 and RhoL group.
* kek3 binds Lar.
* sns binds sns.
* sns activates pyd, dock and the complex of baz + par-6 + aPKC.
* dock indirectly activates WASp.
* WASp indirectly activates Arpc5 group (Arpc5, Arpc4, Arpc3A, Arpc1, Arp3, Arp2, Arpc2).
* Arpc5 group activates 101450641 [ACTB_G1] group.
* pyd indirectly activates Magi.
* Magi activates 101450641 [ACTB_G1] group.
* Rho1 group (Rho1, RhoL, Rac1, Rac2, Mtl) indirectly activates Fak, Pax and 101449028 [MYLK].
* Rho1 group activates Actn.
* Actn binds 101450641 [ACTB_G1] group.
* Pkc53E/inaC indirectly activates p38b/101462296 [P38], bsk and rl.
* Dok indirectly activates vap.
* cno activates Actn, CAP, Vinc and Cdc42.
* Actn activates 101450641 [ACTB_G1] group.
* CAP activates 101450641 [ACTB_G1] group.
* Vinc activates 101450641 [ACTB_G1] group.
* CASK indirectly activates 101450641 [ACTB_G1] group.
* metro/vari indirectly activates 101450641 [ACTB_G1] group.
* sl indirectly activates Calcium cation.
* sl indirectly activates rl.
* cora indirectly activates 101450641 [ACTB_G1] group.
* drk indirectly activates Pi3K21B/Pi3K92E.
* Pi3K21B/Pi3K92E indirectly activates Akt.
* Vav indirectly activates sl.
* Pi3K21B/Pi3K92E indirectly activates Pdk1.
* Pdk1 indirectly activates Akt.

[Genes]
* 101449028: death-associated protein kinase related [K00907; EC 2.7.11.18]
* Pi3K92E (101453007): phosphatidylinositol 4,5-bisphosphate 3-kinase catalytic subunit delta isoform [K00922; EC 2.7.1.153]
* sl (101461358): 1-phosphatidylinositol 4,5-bisphosphate phosphodiesterase gamma-1 [K01116; EC 3.1.4.11]
* arm (101460858): catenin beta 1 [K02105]
* Pi3K21B (101450793): phosphatidylinositol 3-kinase regulatory subunit gamma [K02649]
* Pkc53E (101461006): protein kinase C, brain isozyme isoform X1 [K02677; EC 2.7.11.13]
* inaC (101461191): protein kinase C, eye isozyme [K02677; EC 2.7.11.13]
* sgg (101463278): protein kinase shaggy [K03083; EC 2.7.11.26]
* Traf6 (101456087): TNF receptor-associated factor 6 [K03175; EC 2.3.2.27]
* baz (101463069): partitioning defective protein 3 [K04237]
* vap (101450820): Ras GTPase-activating protein 1 [K04352]
* Rap1 (101458137): Ras-related protein Rap-1A [K04353]
* Cad96Ca (101456091): tyrosine kinase receptor Cad96Ca isoform X4 [K04362; EC 2.7.10.1]
* drk (101449381): protein enhancer of sevenless 2B isoform X1 [K04364]
* Dsor1 (101451721): dual specificity mitogen-activated protein kinase kinase dSOR1 isoform X1 [K04368; EC 2.7.12.2]
* rl (101461903): mitogen-activated protein kinase ERK-A [K04371; EC 2.7.11.24]
* RhoL (101453552): ras-like GTP-binding protein RhoL [K04392]
* Rac1 (101455678): ras-related protein Rac1 [K04392]
* Rac2 (101459564): ras-related protein Rac1 [K04392]
* Mtl (101460147): ras-related C3 botulinum toxin substrate 1 isoform X2 [K04392]
* Cdc42 (101463272): cdc42 homolog [K04393]
* Pak (101454487): serine/threonine-protein kinase PAK 1 isoform X1 [K04409; EC 2.7.11.1]
* Pak3 (101460527): serine/threonine-protein kinase PAK 2 [K04409; EC 2.7.11.1]
* bsk (101449698): stress-activated protein kinase JNK [K04440; EC 2.7.11.24]
* 101462296: mitogen-activated protein kinase 14A [K04441; EC 2.7.11.24]
* p38b (101463340): mitogen-activated protein kinase 14B [K04441; EC 2.7.11.24]
* Akt (101448959): RAC serine\/threonine-protein kinase [K04456; EC 2.7.11.1]
* Rho1 (101451480): ras-like GTP-binding protein Rho1 [K04513]
* Appl (101459512): amyloid beta A4 protein [K04520]
* shaker (101454132): potassium voltage-gated channel Shaker-related subfamily A member 1 [K04874]
* Magi (101451735): atrophin-1 interacting protein 3 (BAI1-associated protein 1) [K05631]
* 101450641: actin, indirect flight muscle [K05692]
* 101457356: actin-5, muscle-specific [K05692]
* 101458090: actin-2, muscle-specific [K05692]
* 101458512: actin, cytoplasmic A3a [K05692]
* 101462235: actin-3, muscle-specific [K05692]
* Lar (101456275): tyrosine-protein phosphatase Lar [K05695; EC 3.1.3.48]
* Actn (101457652): alpha-actinin, sarcomeric isoform X1 [K05699]
* Vinc (101449137): vinculin [K05700]
* pyd (101450852): tight junction protein 1 [K05701]
* cno (101460317): afadin [K05702]
* Src64B (101463498): tyrosine-protein kinase Src64B [K05704; EC 2.7.10.2]
* 101461544: integrin beta-PS isoform X1 [K05719]
* 101463280: integrin beta-PS [K05719]
* Fak (101457238): focal adhesion kinase 1 isoform X1 [K05725; EC 2.7.10.2]
* Vav (101457360): guanine nucleotide exchange factor VAV [K05730]
* mbt (101453738): serine\/threonine-protein kinase PAK mbt [K05736; EC 2.7.11.1]
* Arpc5 (101449826): actin-related protein 2/3 complex subunit 5-like protein [K05754]
* Arpc4 (101462704): actin-related protein 2/3 complex subunit 4 [K05755]
* Arpc3A (105664426): actin-related protein 2/3 complex subunit 3 [K05756]
* Arpc1 (101454355): actin-related protein 2/3 complex subunit 1A [K05757]
* Arpc2 (101451786): actin-related protein 2/3 complex subunit 2 [K05758]
* Pax (101453380): leupaxin isoform X2 [K05760]
* aPKC (101458667): uncharacterized protein LOC101458667 isoform X1 [K06069; EC 2.7.11.13]
* CAP (101453047): sorbin and SH3 domain containing protein 1 [K06086]
* par-6 (101460596): partitioning defective protein 6 [K06093]
* CASK (101453972): peripheral plasma membrane protein CASK isoform X1 [K06103; EC 2.7.11.1]
* alpha-Spec (101449812): spectrin alpha, non-erythrocytic (fodrin) [K06114]
* beta-Spec (101455420): spectrin beta chain isoform X1 [K06115]
* Pdk1 (101449813): 3-phosphoinositide-dependent protein kinase 1 isoform X1 [K06276; EC 2.7.11.1]
* Fas2 (101458747): fasciclin-2 isoform X2 [K06491]
* Abl (101454326): tyrosine-protein kinase Abl isoform X1 [K06619; EC 2.7.10.2]
* robo1 (101458061): roundabout, axon guidance receptor 2 [K06754]
* Nrg (101461190): neuronal cell adhesion molecule [K06756]
* PlexA (101450107): plexin A [K06820]
* sli (101452860): slit 2 [K06839]
* csw (101459152): tyrosine-protein phosphatase corkscrew isoform X1 [K07293; EC 3.1.3.48]
* alphaTub67C (101451690): tubulin alpha-4 chain [K07374]
* alphaTub84B (101459628): tubulin alpha-1 chain [K07374]
* 101460825: tubulin alpha-1 chain [K07374]
* betaTub85D (101449089): tubulin beta-2 chain-like [K07375]
* betaTub65B (101453087): probable tubulin beta chain CG32396 [K07375]
* betaTub56D (101456544): tubulin beta-1 chain [K07375]
* betaTub97EF (101461014): tubulin beta chain isoform X1 [K07375]
* betaTub60D (101462922): tubulin beta-3 chain [K07375]
* Nlg3 (101459510): neuroligin-4, Y-linked [K07378]
* Nrx-IV (101459284): neurexin-4 isoform X1 [K07380]
* unc-5 (101457556): netrin receptor unc-5 [K07521]
* kek3 (101459813): netrin-G1 ligand [K07523]
* 101463382: SLIT-ROBO Rho GTPase-activating protein 1 isoform X3 [K07526]
* Arf51F (101454103): ADP-ribosylation factor 6 [K07941]
* PDZ-GEF (101460390): Rap guanine nucleotide exchange factor 2 [K08018]
* trio (101456509): triple functional domain protein [K08810; EC 2.7.11.1]
* Ank (101463458): ankyrin-3 isoform X1 [K09255]
* zip (101454095): myosin heavy chain 9/10/11/14 [K10352]
* 101451526: dynein light chain LC8-type [K10418]
* Mlc-c (101462005): myosin light chain 6 [K12751]
* sqh (101460378): myosin regulatory light chain 12 [K12757]
* Arr2 (101450960): arrestin-2 [K13805]
* Arp2 (101460082): actin-related protein 2 isoform X1 [K17260]
* Arp3 (101461613): actin-related protein 3 [K18584]
* dock (101462852): NCK adaptor protein 2 [K19862]
* Dok (101450146): uncharacterized protein LOC101450146 [K20234]
* Grip (101458030): glutamate receptor-interacting protein 1 [K20251]
* WASp (101453687): neural Wiskott-Aldrich syndrome protein isoform X1 [K23612]
* cora (101459725): protein 4.1 homolog isoform X1 [K23961]
* metro (101462504): MAGUK p55 subfamily member 7 isoform X1 [K24049]
* sns (101461206): nephrin [K24496]
* Liprin-alpha (101448890): liprin-alpha-1 isoform X1 [K26226]
* vari (101462793): MAGUK p55 subfamily member 6 isoform X1 [K28619]
